Multi-process regulation > circadian clock system > evening element regulation > clock factor (REVEILLE)
Selaginella moellendorffii, MapMan bin assignment (PLAZA 5.0)

Identifier: 27.1.6.2
Parent bin: Multi-process regulation > circadian clock system > evening element regulation

Genes assigned to this bin (2):
- SMO361G0521
- SMO367G0838
